NAD(+) biosynthesis in Parapedobacter indicus

Class: Cofactor biosynthesis. Proteins placed by automatic annotation (unreviewed entries).

Sub-pathway: iminoaspartate from L-aspartate (oxidase route)
Step 1 of 1: L-aspartate oxidase (EC 1.4.3.16). Genes: SAMN05444682_105134 (A0A1I3KAN1)
  L-aspartate + O2 = iminosuccinate + H2O2 [RHEA:25876]

Sub-pathway: nicotinate D-ribonucleotide from nicotinate
Step 1 of 1: nicotinate phosphoribosyltransferase (EC 6.3.4.21). Genes: pncB (SAMN05444682_101512, A0A1I3DKM9)
  5-phospho-alpha-D-ribose 1-diphosphate + nicotinate + ATP + H2O = nicotinate beta-D-ribonucleotide + ADP + phosphate + diphosphate [RHEA:36163]

Sub-pathway: quinolinate from iminoaspartate
Step 1 of 1: quinolinate synthase (EC 2.5.1.72). Genes: nadA (SAMN05444682_105132, A0A1I3K9V9)
  iminosuccinate + dihydroxyacetone phosphate = quinolinate + phosphate + 2 H2O + H(+) [RHEA:25888]

Sub-pathway: nicotinate D-ribonucleotide from quinolinate
Step 1 of 1: nicotinate-nucleotide diphosphorylase (carboxylating) (EC 2.4.2.19). Genes: SAMN05444682_104311 (A0A1I3J4R4)
  nicotinate beta-D-ribonucleotide + CO2 + diphosphate = quinolinate + 5-phospho-alpha-D-ribose 1-diphosphate + 2 H(+) [RHEA:12733]

Sub-pathway: deamido-NAD(+) from nicotinate D-ribonucleotide
Step 1 of 1: nicotinate-nucleotide adenylyltransferase (EC 2.7.7.18). Genes: nadD (SAMN05444682_105103, A0A1I3K6T8)
  nicotinate beta-D-ribonucleotide + ATP + H(+) = deamido-NAD(+) + diphosphate [RHEA:22860]

Sub-pathway: NAD(+) from deamido-NAD(+) (L-Gln route)
Step 1 of 1: NAD(+) synthase (glutamine-hydrolyzing) (EC 6.3.5.1). Genes: nadE (SAMN05444682_102207, A0A1I3F868)
  deamido-NAD(+) + L-glutamine + ATP + H2O = L-glutamate + AMP + diphosphate + NAD(+) + H(+) [RHEA:24384]
